One subsystem of EMBL GEMs Flavobacterium soli DSM 19725, a genome-scale metabolic model of Flavobacterium soli DSM 19725: 9 reactions and 12 genes.
The model file names no subsystems; reactions are grouped by the subsystem or pathway that their identifiers have in BiGG, VMH, KEGG or MetaCyc, so a group may be only a fragment of its pathway.

- CoA + S Succinyldihydrolipoamide → Succinyl-CoA + Dihydrolipoamide in the cytosol. Oxoglutarate dehydrogenase (dihydrolipoamide S-succinyltransferase) (EC 2.3.1.61), encoded by WP_026704329.1 or WP_026704684.1.
- ATP + CoA + Succinate ⇌ ADP + Phosphate + Succinyl-CoA in the cytosol. Succinyl-CoA synthetase (ADP-forming) (EC 6.2.1.5), encoded by WP_026705345.1 and WP_026705670.1.
- Fumarate + H2O ⇌ L-Malate in the cytosol. Fumarase (EC 4.2.1.2), encoded by WP_026704925.1.
- L-Malate + NAD+ ⇌ H+ + NADH + Oxaloacetate in the cytosol. Malate dehydrogenase (EC 1.1.1.37), encoded by WP_026706499.1.
- Acetyl-CoA + H2O + Oxaloacetate → Citrate + CoA + H+ in the cytosol. Citrate synthase (EC 2.3.3.3), encoded by WP_026706270.1.
- Citrate ⇌ Isocitrate in the cytosol. Aconitase (EC 4.2.1.3), encoded by WP_026706324.1.
- Isocitrate + NADP+ ⇌ 2-Oxoglutarate + CO2 + NADPH in the cytosol. Isocitrate dehydrogenase (NADP) (EC 1.1.1.42), encoded by WP_026705648.1.
- 2-Oxoglutarate + CoA + NAD+ → CO2 + NADH + Succinyl-CoA in the cytosol. 2-Oxogluterate dehydrogenase (EC 2.3.1.61), encoded by WP_026704684.1 and WP_026704685.1 and WP_026704858.1.
- 2-Oxoglutarate + H+ → CO2 + Succinic semialdehyde in the cytosol. 2 oxoglutarate decarboxylase (EC 4.1.1.71), encoded by WP_026705834.1.

Genes: WP_026706324.1, WP_026704329.1, WP_026704684.1, WP_026704685.1, WP_026704858.1, WP_026706270.1, WP_026704925.1, WP_026705648.1, WP_026706499.1, WP_026705834.1, WP_026705345.1, WP_026705670.1

Subsystem: Citric Acid Cycle